Activation, translocation and oligomerization of BAX

Organism: Rattus norvegicus
Source: Reactome R-RNO-114294; GO: positive regulation of mitochondrial outer membrane permeabilization involved in apoptotic signaling pathway (GO:1901030)

Inferred computationally, by protein orthology, from the curated human pathway; names of forms and residue numbers follow that pathway's proteins.

Parent pathway: Intrinsic Pathway for Apoptosis

References, PMID: 10629050, 12193163, 11136736

Steps in order:

Step 1: tBID binds to inactive BAX protein
Bax + BID(61-195) -> tBID bound to inactive BAX
Compartment: cytosol
Where:
  tBID bound to inactive BAX = complex of Bax, BID(61-195)
References, PMID: 10629050
Follows, from another pathway: Caspase-8 activates BID by cleavage (in Activation of BID and translocation to mitochondria); Granzyme-B activates BID by cleavage (in Activation of BID and translocation to mitochondria)
Next: step 2

Step 2: tBID activates BAX protein
tBID bound to inactive BAX -> Bax + BID(61-195)
Compartment: cytosol
References, PMID: 10629050, 10085289
Next: step 3

Step 3: Translocation of activated BAX to the mitochondria
Bax [cytosol] -> BAX [mitochondrial outer membrane]
References, PMID: 12176904, 10629050, 12624108, 11136736
Next: step 4

Step 4: Oligomerization of BAX at the mitochondrial membrane
2 BAX -> Activated BAX
Compartment: mitochondrial outer membrane
Where:
  Activated BAX = complex of 2 BAX
References, PMID: 11136736
Leads on, in another pathway, to: Release of SMAC (DIABLO) from mitochondria (in Release of apoptotic factors from the mitochondria); Release of Cytochrome c from mitochondria (in Release of apoptotic factors from the mitochondria)

Members (2): Bax, Bid